beta-Alanine metabolism - Magallana angulata (Portugese oyster)
KEGG pathway canu00410
Organism: Magallana angulata (Portugese oyster) (Eukaryotes > Animals > other Protostomes > Mollusks)
Genes are placed on KEGG's reference pathway by orthology. The organism may not use every step.
Class: Metabolism > Metabolism of other amino acids

Pyrimidine degradation, uracil => beta-alanine, thymine => 3-aminoisobutanoate (module M00046, complete in this genome):
1) Uracil <=> 5,6-Dihydrouracil. 5,6-Dihydrouracil + NADP+ <=> Uracil + NADPH + H+ (R00978, EC 1.3.1.2). Catalysed by dihydropyrimidine dehydrogenase (NADP+): 128165909.
2) 5,6-Dihydrouracil <=> 3-Ureidopropionate. 5,6-Dihydrouracil + H2O <=> 3-Ureidopropionate (R02269, EC 3.5.2.2). Catalysed by dihydropyrimidinase: 128161948.
3) 3-Ureidopropionate <=> beta-Alanine. 3-Ureidopropionate + H2O <=> beta-Alanine + CO2 + Ammonia (R00905, EC 3.5.1.6). Catalysed by beta-ureidopropionase: 128186789.
4) New starting compound: Thymine => (R)-5,6-Dihydrothymine. (R)-5,6-Dihydrothymine + NADP+ <=> Thymine + NADPH + H+ (R01415, EC 1.3.1.2). Catalysed by dihydropyrimidine dehydrogenase (NADP+): 128165909.
5) (R)-5,6-Dihydrothymine => (R)-3-Ureidoisobutyrate. (R)-5,6-Dihydrothymine + H2O <=> (R)-3-Ureidoisobutyrate (R03055, EC 3.5.2.2). Catalysed by dihydropyrimidinase: 128161948.
6) (R)-3-Ureidoisobutyrate => (R)-3-Amino-2-methylpropanoate. (R)-3-Ureidoisobutyrate + H2O <=> (R)-3-Amino-2-methylpropanoate + CO2 + Ammonia (R04666, EC 3.5.1.6). Catalysed by beta-ureidopropionase: 128186789.

Malonate semialdehyde pathway, propanoyl-CoA => acetyl-CoA (module M00013, partly present):
1) Propanoyl-CoA <=> Propenoyl-CoA. Electron-transferring flavoprotein + Propanoyl-CoA <=> Reduced electron-transferring flavoprotein + Propenoyl-CoA (R04432, EC 1.3.8.1). Catalysed by butyryl-CoA dehydrogenase: 128189505. Alternatively: Propanoyl-CoA + Oxygen <=> Propenoyl-CoA + Hydrogen peroxide (R12356, EC 1.3.3.6). Catalysed by acyl-CoA oxidase: 128161258, 128186820, 128157835, 128158920, 128159667.
2) Propenoyl-CoA <=> 3-Hydroxypropionyl-CoA. 3-Hydroxypropionyl-CoA <=> Propenoyl-CoA + H2O (R03045, EC 4.2.1.17). Catalysed by enoyl-CoA hydratase: 128166472; enoyl-CoA hydratase / 3-hydroxyacyl-CoA dehydrogenase / 3,2-trans-enoyl-CoA isomerase: 128163935; enoyl-CoA hydratase / long-chain 3-hydroxyacyl-CoA dehydrogenase: 128165173.
3) 3-Hydroxypropionyl-CoA <=> 3-Hydroxypropanoate. 3-Hydroxypropanoate + CoA <=> 3-Hydroxypropionyl-CoA + H2O (R03158, EC 3.1.2.4). Catalysed by 3-hydroxyisobutyryl-CoA hydrolase: 128186840.
4) 3-Hydroxypropanoate <=> 3-Oxopropanoate. Reaction R01608. No gene is listed for this step.
5) 3-Oxopropanoate => Acetyl-CoA. 3-Oxopropanoate + CoA + NAD+ <=> Acetyl-CoA + CO2 + NADH + H+ (R00705, EC 1.2.1.18, 1.2.1.27). Catalysed by malonate-semialdehyde dehydrogenase (acetylating) / methylmalonate-semialdehyde dehydrogenase: 128178110. Alternatively: 3-Oxopropanoate + CoA + NADP+ <=> Acetyl-CoA + CO2 + NADPH + H+ (R00706, EC 1.2.1.18). Catalysed by malonate-semialdehyde dehydrogenase (acetylating) / methylmalonate-semialdehyde dehydrogenase: 128178110.

Further reactions:
beta-Alanine <=> 3-Oxopropanoate. beta-Alanine + 2-Oxoglutarate <=> 3-Oxopropanoate + L-Glutamate (R00908, EC 2.6.1.19). Catalysed by 4-aminobutyrate aminotransferase / (S)-3-amino-2-methylpropionate transaminase: 128161330, 128165798.
beta-Alanine <=> beta-Alanyl-L-lysine. ATP + L-Lysine + beta-Alanine <=> ADP + Orthophosphate + beta-Alanyl-L-lysine (R00910, EC 6.3.2.11). Catalysed by carnosine synthase: 128191493, 128193255, 128155782.
beta-Alanine => beta-Alanyl-L-arginine. ATP + L-Arginine + beta-Alanine <=> ADP + Orthophosphate + beta-Alanyl-L-arginine (R00912, EC 6.3.2.11). Catalysed by carnosine synthase: 128191493, 128193255, 128155782.
beta-Alanine => Carnosine. ATP + L-Histidine + beta-Alanine <=> ADP + Orthophosphate + Carnosine (R01164, EC 6.3.2.11). Catalysed by carnosine synthase: 128191493, 128193255, 128155782.
Carnosine => beta-Alanine + L-Histidine. Carnosine + H2O <=> beta-Alanine + L-Histidine (R01166, EC 3.4.13.18). Catalysed by cytosolic nonspecific dipeptidase: 128176850, 128176866.
beta-Alanine => beta-Alanyl-N(pi)-methyl-L-histidine. ATP + N(pi)-Methyl-L-histidine + beta-Alanine <=> ADP + Orthophosphate + beta-Alanyl-N(pi)-methyl-L-histidine (R03286, EC 6.3.2.11). Catalysed by carnosine synthase: 128191493, 128193255, 128155782.
L-Aspartate => beta-Alanine. L-Aspartate <=> beta-Alanine + CO2 (R00489, EC 4.1.1.11, 4.1.1.15). Catalysed by glutamate decarboxylase: 128157358; sulfinoalanine decarboxylase / aspartate 1-decarboxylase: 128177848, 128190349, 128168181.
Malonyl-CoA => Acetyl-CoA. Malonyl-CoA <=> Acetyl-CoA + CO2 (R00233, EC 4.1.1.9). Catalysed by malonyl-CoA decarboxylase: 128182942.
Spermine => Spermidine + 3-Aminopropanal. Spermine + Oxygen + H2O <=> Spermidine + 3-Aminopropanal + Hydrogen peroxide (R09076, EC 1.5.3.16, 1.5.3.17). Catalysed by spermine oxidase: 128163532, 128163544, 128179720, 128181514; polyamine oxidase: 128161486.
3-Aminopropanal => beta-Alanine. 3-Aminopropanal + NAD+ + H2O <=> beta-Alanine + NADH + H+ (R00904, EC 1.2.1.3, 1.2.1.5). Catalysed by aldehyde dehydrogenase (NAD+): 128177101, 128183517; aldehyde dehydrogenase (NAD(P)+): 128170570; aldehyde dehydrogenase family 9 member A1: 128162343; aldehyde dehydrogenase family 7 member A1: 128178367.
4-Aminobutyraldehyde => 4-Aminobutanoate. 4-Aminobutyraldehyde + NAD+ + H2O <=> 4-Aminobutanoate + NADH + H+ (R02549, EC 1.2.1.3). Catalysed by aldehyde dehydrogenase (NAD+): 128177101, 128183517; aldehyde dehydrogenase family 9 member A1: 128162343; aldehyde dehydrogenase family 7 member A1: 128178367.
1,3-Diaminopropane => 3-Aminopropanal. 1,3-Diaminopropane + Oxygen + H2O <=> 3-Aminopropanal + Ammonia + Hydrogen peroxide (R03139, EC 1.4.3.21). Catalysed by primary-amine oxidase: 128163752, 128192286, 128185606.
Spermidine => 3-Aminopropanal. Spermidine + Oxygen + H2O <=> Putrescine + 3-Aminopropanal + Hydrogen peroxide (R09077, EC 1.5.3.17). Catalysed by polyamine oxidase: 128161486.

Modules complete in this genome:
Pyrimidine degradation, uracil => beta-alanine, thymine => 3-aminoisobutanoate (M00046)
